# Bostr.30275s0283 targets

Organism: Boechera stricta
Source: PlantRegMap
Method: promoter scan with the factor's binding motif, no further support

Genes with the motif in their promoter (439):
Bostr.10273s0223, Bostr.10875s0002, Bostr.29514s0016, Bostr.26833s0969, Bostr.2128s0015, Bostr.30057s0028, Bostr.10689s0107, Bostr.7867s0920, Bostr.8819s0062, Bostr.26959s0210, Bostr.9345s0017, Bostr.19424s0377, Bostr.7305s0081, Bostr.28625s0033, Bostr.22252s0192, Bostr.15697s0368, Bostr.25993s0474, Bostr.21419s0001, Bostr.26833s0763, Bostr.25993s0176, Bostr.0556s0113, Bostr.3640s0135, Bostr.13158s0040, Bostr.13671s0213, Bostr.7867s0290,
Bostr.26675s0423, Bostr.19424s0652, Bostr.9638s0072, Bostr.27895s0009, Bostr.2021s0101, Bostr.13208s0054, Bostr.23794s0201, Bostr.26833s0967, Bostr.1774s0029, Bostr.15697s0108, Bostr.15697s0177, Bostr.26833s0442, Bostr.20129s0048, Bostr.1460s0037, Bostr.26833s0225, Bostr.27991s0209, Bostr.7867s0410, Bostr.23794s0508, Bostr.13944s0002, Bostr.0556s0745, Bostr.24513s0193, Bostr.28794s0033, Bostr.19424s0683, Bostr.25993s0576, Bostr.13944s0001,
Bostr.6251s0121, Bostr.20505s0157, Bostr.7867s0712, Bostr.19424s0877, Bostr.8819s0048, Bostr.2983s0014, Bostr.26326s0132, Bostr.28625s0099, Bostr.0556s0691, Bostr.25463s0038, Bostr.2128s0089, Bostr.3148s0199, Bostr.29514s0066, Bostr.6864s0215, Bostr.3751s0012, Bostr.0556s0491, Bostr.26326s0137, Bostr.7867s0295, Bostr.22252s0346, Bostr.26833s0240, Bostr.25463s0110, Bostr.17775s0029, Bostr.25219s0138, Bostr.13129s0132, Bostr.2392s0010,
Bostr.15774s0220, Bostr.23794s0192, Bostr.0556s0560, Bostr.20129s0196, Bostr.22252s0347, Bostr.19424s0653, Bostr.3148s0261, Bostr.25849s0005, Bostr.12722s0009, Bostr.23794s0365, Bostr.26833s0825, Bostr.15697s0074, Bostr.26833s0633, Bostr.6864s0268, Bostr.25463s0381, Bostr.27895s0139, Bostr.25993s0220, Bostr.19424s0393, Bostr.29246s0036, Bostr.26959s0314, Bostr.9345s0013, Bostr.25219s0259, Bostr.15697s0144, Bostr.7867s0906, Bostr.25219s0345,
Bostr.7128s0236, Bostr.12659s0016, Bostr.26527s0387, Bostr.26527s0284, Bostr.5224s0025, Bostr.3640s0039, Bostr.15774s0203, Bostr.2983s0159, Bostr.7128s0001, Bostr.28625s0186, Bostr.2902s0138, Bostr.10089s0023, Bostr.6864s0267, Bostr.8169s0049, Bostr.19424s0447, Bostr.19424s0196, Bostr.24513s0176, Bostr.29044s0030, Bostr.10273s0345, Bostr.8819s0049, Bostr.18473s0178, Bostr.29827s0265, Bostr.20129s0047, Bostr.19424s0144, Bostr.15089s0002,
Bostr.15697s0413, Bostr.27895s0164, Bostr.25219s0528, Bostr.22157s0016, Bostr.25463s0380, Bostr.0568s0080, Bostr.0697s0081, Bostr.26326s0085, Bostr.26833s0035, Bostr.5325s0081, Bostr.7128s0491, Bostr.10040s0179, Bostr.26527s0029, Bostr.21942s0005, Bostr.13158s0078, Bostr.15697s0324, Bostr.6864s0036, Bostr.18473s0295, Bostr.18473s0227, Bostr.0697s0140, Bostr.7867s0105, Bostr.29223s0148, Bostr.8819s0071, Bostr.25993s0480, Bostr.27991s0204,
Bostr.7128s0708, Bostr.2983s0080, Bostr.3148s0050, Bostr.13129s0157, Bostr.21382s0001, Bostr.4824s0006, Bostr.7867s1230, Bostr.26675s0156, Bostr.29044s0076, Bostr.5022s0068, Bostr.30275s0071, Bostr.13158s0339, Bostr.23794s0865, Bostr.26527s0140, Bostr.26527s0217, Bostr.7128s0407, Bostr.0568s0143, Bostr.26527s0452, Bostr.15774s0333, Bostr.14547s0005, Bostr.15697s0325, Bostr.12302s0012, Bostr.2983s0025, Bostr.25219s0217, Bostr.7903s0066,
Bostr.7867s0425, Bostr.23794s0267, Bostr.25219s0434, Bostr.5342s0017, Bostr.13671s0481, Bostr.12659s0011, Bostr.24399s0024, Bostr.13158s0031, Bostr.5763s0016, Bostr.10040s0037, Bostr.7867s1339, Bostr.26833s0327, Bostr.6371s0001, Bostr.13208s0023, Bostr.13671s0460, Bostr.19424s0002, Bostr.27991s0009, Bostr.7200s0171, Bostr.26959s0380, Bostr.20903s0024, Bostr.22157s0070, Bostr.0124s0016, Bostr.26833s0485, Bostr.6758s0032, Bostr.12302s0075,
Bostr.19424s0392, Bostr.7903s0135, Bostr.10273s0147, Bostr.0568s0428, Bostr.18351s0003, Bostr.7867s0414, Bostr.26959s0236, Bostr.0124s0040, Bostr.20903s0023, Bostr.28625s0080, Bostr.19424s0489, Bostr.7867s0981, Bostr.13158s0224, Bostr.20129s0334, Bostr.25463s0104, Bostr.7128s0532, Bostr.10273s0067, Bostr.26959s0263, Bostr.29827s0225, Bostr.26959s0387, Bostr.1774s0028, Bostr.10273s0369, Bostr.26833s0948, Bostr.26833s0148, Bostr.15654s0068,
Bostr.25463s0361, Bostr.19424s0902, Bostr.9600s0023, Bostr.19424s0845, Bostr.27991s0203, Bostr.26833s0742, Bostr.26833s0484, Bostr.15697s0014, Bostr.18351s0254, Bostr.0556s0563, Bostr.29223s0154, Bostr.20129s0116, Bostr.15697s0141, Bostr.25219s0307, Bostr.18473s0198, Bostr.23794s0247, Bostr.3359s0016, Bostr.18473s0318, Bostr.26833s0262, Bostr.18473s0008, Bostr.13129s0353, Bostr.19424s0565, Bostr.10273s0466, Bostr.29044s0075, Bostr.26527s0302,
Bostr.7128s0420, Bostr.16335s0001, Bostr.25463s0398, Bostr.26959s0212, Bostr.25993s0421, Bostr.3148s0122, Bostr.0556s0412, Bostr.22252s0339, Bostr.2570s0205, Bostr.26326s0127, Bostr.1460s0038, Bostr.11793s0118, Bostr.0556s0455, Bostr.15774s0260, Bostr.7128s0227, Bostr.13129s0249, Bostr.7867s1523, Bostr.10689s0108, Bostr.7867s0291, Bostr.26959s0244, Bostr.7128s0395, Bostr.5325s0025, Bostr.25463s0290, Bostr.26833s0920, Bostr.28625s0310,
Bostr.30275s0429, Bostr.25219s0007, Bostr.30275s0334, Bostr.18473s0193, Bostr.12659s0170, Bostr.2902s0353, Bostr.26833s0090, Bostr.13671s0251, Bostr.19424s0250, Bostr.3359s0019, Bostr.28625s0125, Bostr.24513s0194, Bostr.29514s0021, Bostr.20903s0101, Bostr.13671s0257, Bostr.26527s0436, Bostr.18473s0288, Bostr.13129s0242, Bostr.13671s0368, Bostr.13208s0032, Bostr.29044s0066, Bostr.23794s0050, Bostr.0556s0219, Bostr.20129s0459, Bostr.20129s0544,
Bostr.10199s0127, Bostr.10040s0180, Bostr.3148s0018, Bostr.7128s0526, Bostr.18351s0011, Bostr.10199s0113, Bostr.26959s0144, Bostr.7867s1464, Bostr.3288s0007, Bostr.15697s0078, Bostr.26959s0359, Bostr.6251s0077, Bostr.23794s0366, Bostr.0597s0100, Bostr.12645s0038, Bostr.1774s0039, Bostr.26833s0224, Bostr.3640s0038, Bostr.27991s0180, Bostr.15697s0077, Bostr.22252s0132, Bostr.13158s0039, Bostr.20129s0541, Bostr.29827s0224, Bostr.3640s0133,
Bostr.29514s0020, Bostr.7903s0017, Bostr.26833s0515, Bostr.19424s0681, Bostr.29044s0049, Bostr.24513s0065, Bostr.13208s0034, Bostr.7305s0080, Bostr.26675s0310, Bostr.1040s0039, Bostr.19424s1123, Bostr.25219s0399, Bostr.29223s0104, Bostr.2570s0346, Bostr.8819s0186, Bostr.23794s0874, Bostr.10040s0032, Bostr.19424s1081, Bostr.2902s0192, Bostr.13129s0028, Bostr.10273s0374, Bostr.5763s0031, Bostr.6758s0060, Bostr.25993s0546, Bostr.20505s0017,
Bostr.8169s0058, Bostr.29827s0217, Bostr.22252s0069, Bostr.2983s0183, Bostr.25219s0189, Bostr.13129s0110, Bostr.3751s0048, Bostr.12302s0109, Bostr.25219s0238, Bostr.10058s0034, Bostr.25219s0261, Bostr.0556s0558, Bostr.4129s0001, Bostr.9600s0019, Bostr.25219s0004, Bostr.26959s0004, Bostr.7867s0445, Bostr.2128s0164, Bostr.10040s0224, Bostr.13208s0033, Bostr.22157s0108, Bostr.25463s0270, Bostr.6251s0082, Bostr.10273s0121, Bostr.0124s0178,
Bostr.26833s0263, Bostr.25463s0309, Bostr.19424s0308, Bostr.25219s0239, Bostr.20129s0065, Bostr.12302s0132, Bostr.30275s0312, Bostr.28625s0031, Bostr.13129s0118, Bostr.15697s0192, Bostr.7867s1210, Bostr.20903s0128, Bostr.7200s0119, Bostr.29223s0197, Bostr.7867s0145, Bostr.30275s0056, Bostr.23794s0602, Bostr.7867s0109, Bostr.13129s0025, Bostr.23794s0107, Bostr.0568s0539, Bostr.10273s0470, Bostr.7867s1203, Bostr.18473s0007, Bostr.9638s0017,
Bostr.26959s0008, Bostr.25463s0184, Bostr.22252s0133, Bostr.29827s0264, Bostr.0568s0083, Bostr.26959s0213, Bostr.3979s0001, Bostr.19424s1136, Bostr.6864s0137, Bostr.10040s0232, Bostr.10273s0146, Bostr.0697s0126, Bostr.7867s1398, Bostr.30275s0466, Bostr.7867s0559, Bostr.20903s0191, Bostr.25463s0391, Bostr.7867s0124, Bostr.0124s0158, Bostr.7128s0544, Bostr.26675s0404, Bostr.13404s0038, Bostr.3148s0141, Bostr.13158s0103, Bostr.0568s0517,
Bostr.27895s0082, Bostr.10040s0272, Bostr.12302s0087, Bostr.20184s0001, Bostr.2021s0093, Bostr.7128s0382, Bostr.30275s0287, Bostr.3359s0122, Bostr.26675s0009, Bostr.0597s0197, Bostr.6758s0010, Bostr.7200s0093, Bostr.13158s0338, Bostr.25219s0519
